# Starch and sucrose metabolism - Carnobacterium antarcticum
KEGG pathway carc00500
Organism: Carnobacterium antarcticum (Prokaryotes > Bacteria > Bacilli > Carnobacterium)
The steps and any description are KEGG's general ones. This genome's genes are matched to them by orthology.
Class: Metabolism > Carbohydrate metabolism

Glycogen biosynthesis, glucose-1P => glycogen/starch (module M00854, complete in this genome)
1. D-Glucose 1-phosphate => UDP-glucose. UTP + D-Glucose 1-phosphate <=> Diphosphate + UDP-glucose (R00289, EC 2.7.7.9). Catalysed by UTP--glucose-1-phosphate uridylyltransferase: NY10_2154, NY10_936.
2. UDP-glucose => Amylose. Reaction R00292. No gene is listed for this step.
3. From the substrate of step 1: D-Glucose 1-phosphate => ADP-glucose. ATP + D-Glucose 1-phosphate <=> Diphosphate + ADP-glucose (R00948, EC 2.7.7.27). Catalysed by glucose-1-phosphate adenylyltransferase: NY10_1130, NY10_1131.
4. ADP-glucose => Amylose. ADP-glucose + Amylose <=> ADP + Amylose (R02421, EC 2.4.1.21). Catalysed by starch synthase: NY10_1129.
5. Amylose <=> Starch (R02110, EC 2.4.1.18). Catalysed by 1,4-alpha-glucan branching enzyme: NY10_1132.

Glycogen degradation, glycogen => glucose-6P (module M00855, partly present)
1. Starch => D-Glucose 1-phosphate. Starch + Orthophosphate <=> Amylose + D-Glucose 1-phosphate (R02111, EC 2.4.1.1). Catalysed by glycogen phosphorylase: NY10_1128.
2. D-Glucose 1-phosphate <=> D-Glucose 6-phosphate (R08639, EC 5.4.2.2). Catalysed by phosphoglucomutase: NY10_2157.

Further reactions
- D-Glucose => D-Glucose 6-phosphate. ATP + D-Glucose <=> ADP + D-Glucose 6-phosphate (R00299, EC 2.7.1.2). Catalysed by glucokinase: NY10_685.
- beta-D-Glucose 1-phosphate <=> D-Glucose 6-phosphate (R11310, EC 5.4.2.6). Catalysed by beta-phosphoglucomutase: NY10_1247, NY10_743.
- D-Glucose 6-phosphate <=> D-Fructose 6-phosphate (R00771, EC 5.3.1.9). Catalysed by glucose-6-phosphate isomerase: NY10_2269.
- alpha,alpha'-Trehalose 6-phosphate => D-Glucose + D-Glucose 6-phosphate. H2O + alpha,alpha'-Trehalose 6-phosphate <=> D-Glucose + D-Glucose 6-phosphate (R00837, EC 3.2.1.122, 3.2.1.93). Catalysed by trehalose-6-phosphate hydrolase: NY10_1740; maltose-6'-phosphate glucosidase: NY10_1168, NY10_2052, NY10_872.
- alpha,alpha-Trehalose => alpha,alpha'-Trehalose 6-phosphate. alpha,alpha-Trehalose + Protein N(pi)-phospho-L-histidine <=> alpha,alpha'-Trehalose 6-phosphate + Protein histidine (R02780, EC 2.7.1.201). Catalysed by sugar PTS system EIIA component: NY10_1113, NY10_1773; trehalose PTS system EIIBC or EIIBCA component: NY10_1741.
- Cellobiose => 6-Phospho-beta-D-glucosyl-(1,4)-D-glucose. Protein N(pi)-phospho-L-histidine + Cellobiose <=> Protein histidine + 6-Phospho-beta-D-glucosyl-(1,4)-D-glucose (R11172, EC 2.7.1.205). Catalysed by cellobiose PTS system EIIA component: NY10_982; cellobiose PTS system EIIB component: NY10_1506, NY10_983; cellobiose PTS system EIIC component: NY10_1300, NY10_1303, NY10_737, NY10_786, NY10_836.
- 6-Phospho-beta-D-glucosyl-(1,4)-D-glucose => D-Glucose 6-phosphate + D-Glucose. 6-Phospho-beta-D-glucosyl-(1,4)-D-glucose + H2O <=> D-Glucose + D-Glucose 6-phosphate (R00839, EC 3.2.1.86). Catalysed by 6-phospho-beta-glucosidase: NY10_1304; 6-phospho-beta-glucosidase: NY10_1301, NY10_1510, NY10_1958, NY10_736, NY10_785, NY10_796.
- Starch <=> Dextrin + Maltose (R02112, EC 3.2.1.1, 3.2.1.133). Catalysed by alpha-amylase: NY10_1769; cyclomaltodextrinase / maltogenic alpha-amylase / neopullulanase: NY10_750.
- Maltose => D-Glucose. Maltose + H2O <=> 2 D-Glucose (R00028, EC 3.2.1.20). Catalysed by alpha-glucosidase: NY10_751, NY10_752.
- Maltose => D-Glucose + beta-D-Glucose 1-phosphate. Maltose + Orthophosphate <=> D-Glucose + beta-D-Glucose 1-phosphate (R01555, EC 2.4.1.8). Catalysed by maltose phosphorylase: NY10_1248, NY10_744.
- Maltose => Maltose 6'-phosphate. Protein N(pi)-phospho-L-histidine + Maltose <=> Protein histidine + Maltose 6'-phosphate (R04111, EC 2.7.1.208). Catalysed by alpha-glucoside PTS system EIICB component: NY10_2051, NY10_871; sugar PTS system EIIA component: NY10_1113, NY10_1773; maltose/glucose PTS system EIICB component: NY10_1169, NY10_1179, NY10_1543; maltose PTS system EIICB or EIICBA component: NY10_1249.
- Maltose 6'-phosphate => D-Glucose + D-Glucose 6-phosphate. H2O + Maltose 6'-phosphate <=> D-Glucose + D-Glucose 6-phosphate (R00838, EC 3.2.1.122). Catalysed by maltose-6'-phosphate glucosidase: NY10_1168, NY10_2052, NY10_872.
- Maltose 6'-phosphate => Maltose. Maltose 6'-phosphate + H2O <=> Maltose + Orthophosphate (R10486, EC 3.1.3.90). Catalysed by maltose 6'-phosphate phosphatase: NY10_1250.
- Cyclomaltodextrin => Maltodextrin. Cyclomaltodextrin + H2O <=> Maltodextrin (R03122, EC 3.2.1.54). Catalysed by cyclomaltodextrinase / maltogenic alpha-amylase / neopullulanase: NY10_750.
- Maltodextrin => Maltose. Maltodextrin + H2O <=> Maltose (R11262, EC 3.2.1.1, 3.2.1.133). Catalysed by alpha-amylase: NY10_1769; cyclomaltodextrinase / maltogenic alpha-amylase / neopullulanase: NY10_750.
- Sucrose => D-Glucose + D-Fructose. Sucrose + H2O <=> D-Fructose + D-Glucose (R00801, EC 3.2.1.20, 3.2.1.26). Catalysed by alpha-glucosidase: NY10_751, NY10_752; beta-fructofuranosidase: NY10_1345.
- D-Fructose => D-Fructose 6-phosphate. ATP + D-Fructose <=> ADP + D-Fructose 6-phosphate (R00760, EC 2.7.1.4). Catalysed by fructokinase: NY10_2265.
- Sucrose => Sucrose 6-phosphate. Sucrose + Protein N(pi)-phospho-L-histidine <=> Sucrose 6-phosphate + Protein histidine (R00811, EC 2.7.1.211). Catalysed by sucrose PTS system EIIBCA or EIIBC component: NY10_1117, NY10_1346.
- Sucrose 6-phosphate => D-Fructose + D-Glucose 6-phosphate. Sucrose 6-phosphate + H2O <=> D-Fructose + D-Glucose 6-phosphate (R03921, EC 3.2.1.26). Catalysed by beta-fructofuranosidase: NY10_1345.

Compounds on the reference map, across all species
UDP-glucose; D-Glucose; D-Fructose 6-phosphate; Sucrose; D-Glucose 6-phosphate; D-Fructose; D-Glucose 1-phosphate; Cellobiose; Maltose; Isomaltose; Starch; Dextran; GDP-glucose; ADP-glucose; CDP-glucose; beta-D-Glucose 1-phosphate; alpha,alpha'-Trehalose 6-phosphate; Amylose; Dextrin; Cellulose; beta-D-Glucoside; 1,3-beta-D-Glucan; Cyclomaltodextrin; alpha,alpha-Trehalose; alpha-D-Glucose 1,6-bisphosphate; Levanbiose; Cellodextrin; Maltodextrin; Sucrose 6'-phosphate; Maltose 6'-phosphate; (2,1-beta-D-Fructosyl)n; 6-Phospho-beta-D-glucosyl-(1,4)-D-glucose; 3-Ketosucrose; Levan; 1-alpha-D-[(1->4)-alpha-D-Glucosyl](n-1)-alpha-D-glucopyranoside; Sucrose 6-phosphate; alpha-Maltose 1-phosphate

Modules complete in this genome
- Glycogen biosynthesis, glucose-1P => glycogen/starch (M00854)

Related pathways
- Glycolysis / Gluconeogenesis; Amino sugar and nucleotide sugar metabolism
